A KEGG organism pathway
Organism: Salegentibacter sp. T436 (Prokaryotes > Bacteria > Bacteroidota > Salegentibacter)
Derived from the reference map by orthology, which does not show that the pathway is active here.
Only part of this genome's gene assignments is listed here.

[Reaction sequence 1]
1. D-Fructose 6-phosphate <=> D-Mannose 6-phosphate. D-Mannose 6-phosphate <=> D-Fructose 6-phosphate (R00772, EC 5.3.1.8). Catalysed by mannose-6-phosphate isomerase: AO058_12745.
2. D-Mannose 6-phosphate <=> D-Mannose 1-phosphate (R01818, EC 5.4.2.8). Catalysed by phosphomannomutase: AO058_10520.
3. D-Mannose 1-phosphate => GDP-mannose. GTP + D-Mannose 1-phosphate <=> Diphosphate + GDP-mannose (R00885, EC 2.7.7.13). Catalysed by mannose-1-phosphate guanylyltransferase: AO058_01970.

[Further reactions]
* D-Fructose => D-Fructose 6-phosphate. ATP + D-Fructose <=> ADP + D-Fructose 6-phosphate (R00760, EC 2.7.1.4). Catalysed by fructokinase: AO058_02030.
* D-Fructose 6-phosphate => D-Fructose 1,6-bisphosphate. ATP + D-Fructose 6-phosphate <=> ADP + D-Fructose 1,6-bisphosphate (R00756, EC 2.7.1.11). Catalysed by 6-phosphofructokinase 1: AO058_10170, AO058_12440.
* D-Fructose 1,6-bisphosphate => D-Fructose 6-phosphate. D-Fructose 1,6-bisphosphate + H2O <=> D-Fructose 6-phosphate + Orthophosphate (R00762, EC 3.1.3.11). Catalysed by fructose-1,6-bisphosphatase I: AO058_05160.
* D-Fructose 1,6-bisphosphate <=> D-Glyceraldehyde 3-phosphate. D-Fructose 1,6-bisphosphate <=> Glycerone phosphate + D-Glyceraldehyde 3-phosphate (R01068, EC 4.1.2.13). Catalysed by fructose-bisphosphate aldolase, class II: AO058_00155; fructose-bisphosphate aldolase, class I: AO058_13730.
* D-Glyceraldehyde 3-phosphate <=> Glycerone phosphate (R01015, EC 5.3.1.1). Catalysed by triosephosphate isomerase (TIM): AO058_17955.
* D-Fructose 1-phosphate <=> Glycerone phosphate + D-Glyceraldehyde (R02568, EC 4.1.2.13). Catalysed by fructose-bisphosphate aldolase, class II: AO058_00155; fructose-bisphosphate aldolase, class I: AO058_13730.
* Fructan => D-Fructose. Fructan(n+1) + H2O <=> D-Fructose + Fructan(n) (R00879, EC 3.2.1.80). Catalysed by fructan beta-fructosidase: AO058_02045.
* alpha-D-Glucose <=> D-Fructose (R00878, EC 5.3.1.5). Catalysed by xylose isomerase: AO058_06855.
* L-Fucose <=> L-Fuculose (R03163, EC 5.3.1.25, 5.3.1.3). Catalysed by L-fucose/D-arabinose isomerase: fucI (AO058_17505).
* D-Allose 6-phosphate <=> D-Allulose 6-phosphate (R09030, EC 5.3.1.6). Catalysed by ribose 5-phosphate isomerase B: AO058_04150.
* L-Fucose => L-Fucono-1,5-lactone. L-Fucose + NAD+ <=> L-Fucono-1,5-lactone + NADH + H+ (R08926, EC 1.1.1.122). Catalysed by D-threo-aldose 1-dehydrogenase: AO058_11560.
* L-Fucono-1,5-lactone => L-Fuconate. L-Fucono-1,5-lactone + H2O <=> L-Fuconate (R10689, EC 3.1.1.120). Catalysed by L-fucono-1,5-lactonase: AO058_08735.
* beta-L-Fucopyranose => L-Fucono-1,5-lactone. beta-L-Fucopyranose + NADP+ <=> L-Fucono-1,5-lactone + NADPH + H+ (R13105, EC 1.1.1.435). Catalysed by L-fucose dehydrogenase: AO058_08755.

[Other genes on the map]
* AO058_08765: L-fucose mutarotase [K29028; EC 5.1.3.29]

This pathway is Fructose and mannose metabolism - Salegentibacter sp. T436.
KEGG pathway salt00051
Class: Metabolism > Carbohydrate metabolism

[Modules complete in this genome]
* GDP-Man biosynthesis, Fru-6P => GDP-Man (M01000)
